# ABC transporters - Thermotoga neapolitana
KEGG pathway tna02010
Organism: Thermotoga neapolitana (Prokaryotes > Bacteria > Thermotogota > Thermotoga)
Genes are placed on KEGG's reference pathway by orthology. The organism may not use every step.
Class: Environmental Information Processing > Membrane transport

[Interactions and regulation (reference wiring, genes placed by orthology)]
* Key: -> activation, -| inhibition, => induced expression, =| repressed expression, --- binding, -+- dissociation, ..> indirect effect, -/- lost interaction, ... state change.
* Orthophosphate is linked to the complex of CTN_1312 [pstB] + CTN_1311 [pstA] + CTN_1310 [pstC] + CTN_1309 [pstS] (relation type not given)
* Spermidine/Putrescine is linked to the complex of CTN_1215 [potA] + CTN_1214 [potB] + CTN_1213 [potC] + CTN_1216 [potD] (relation type not given)
* L-Arginine/L-Lysine/L-Histidine is linked to the complex of CTN_0069 [artP] + CTN_0070 [artQ] + CTN_0071 [artR] (relation type not given)
* Lipopolysaccharide is linked to CTN_1513 [lptB] (relation type not given)
* Maltose/Maltodextrin is linked to the complex of CTN_1296 [msmX]/CTN_1340 [msmX] + CTN_1369 [malG]/CTN_0763 [malG] + CTN_0764 [malF]/CTN_1368 [malF] + CTN_0765 [malE]/CTN_1367 [malE] (relation type not given)
* Galactose oligosaccharide/Cyclomaltodextrin/Maltodextrin is linked to CTN_1296 [msmX]/CTN_1340 [msmX] (relation type not given)
* L-Valine/L-Leucine/L-Isoleucine is linked to the complex of CTN_1431 [livF] + CTN_1432 [livG] + CTN_1433 [livM] + CTN_1434 [livH] + CTN_1435 [livK] (relation type not given)
* Melibiose/Raffinose/Isomaltotriose is linked to CTN_1296 [msmX]/CTN_1340 [msmX] (relation type not given)
* Mannitol/D-Sorbitol is linked to CTN_1296 [msmX]/CTN_1340 [msmX] (relation type not given)
* Sucrose/Maltose/alpha,alpha-Trehalose is linked to CTN_1296 [msmX]/CTN_1340 [msmX] (relation type not given)
* alpha,alpha-Trehalose/Maltose is linked to the complex of CTN_0778 [thuG] + CTN_0779 [thuF] + CTN_0780 [thuE] (relation type not given)
* Cellobiose is linked to CTN_1296 [msmX]/CTN_1340 [msmX] (relation type not given)
* Chitobiose is linked to the complex of CTN_1765 [chiG] + CTN_1766 [chiF] + CTN_1767 [chiE] (relation type not given)
* alpha-1,5-L-Arabinobiose/alpha-1,5-L-Arabinotriose/alpha-1,5-L-Arabinotetraose is linked to CTN_1296 [msmX]/CTN_1340 [msmX] (relation type not given)
* Chitobiose is linked to CTN_1296 [msmX]/CTN_1340 [msmX] (relation type not given)
* D-Glucose/D-Mannose is linked to the complex of CTN_1296 [msmX]/CTN_1340 [msmX] + CTN_0662 [gtsC] + CTN_0661 [gtsB] + CTN_0660 [gtsA] (relation type not given)
* Adenosine/Inosine/Uridine is linked to the complex of CTN_0589 [bmpA] + CTN_0586 [nupC] + CTN_0588 [nupA] + CTN_0587 [nupB] (relation type not given)
* Zinc cation is linked to the complex of CTN_0565 [znuC] + CTN_0564 [znuB] + CTN_0566 [znuA] (relation type not given)
* AI-2/D-Ribose/D-Xylose is linked to the complex of CTN_0366 [rbsA] group (CTN_0366 [rbsA], CTN_0361 [rbsA], CTN_0575 [rbsA], CTN_0775 [rbsA], CTN_1620 [rbsA]) + CTN_0367 [rbsC] group (CTN_0367 [rbsC], CTN_1621 [rbsC], CTN_0776 [rbsC], CTN_0578 [rbsC], CTN_0362 [rbsC], CTN_0363 [rbsC]) + CTN_0576 [rbsB] group (CTN_0576 [rbsB], CTN_1618 [rbsB], CTN_0777 [rbsB], CTN_0364 [rbsB], CTN_0360 [rbsB]) (relation type not given)
* Biotin is linked to CTN_1779 [bioY] (relation type not given)
* Biotin is linked to the complex of CTN_0803 [ecfT] + CTN_0724 [ecfA1] + CTN_1779 [bioY] + CTN_0463 [ecfA2] (relation type not given)
* Inositol 1-phosphate is linked to the complex of CTN_0249 [inoK] + CTN_0250 [inoG] + CTN_0251 [inoF] + CTN_0252 [inoE] (relation type not given)

[Genes]
* CTN_1216: Spermidine/putrescine ABC transporter, periplasmic spermidine/putrescine-binding protein [K11069]
* CTN_1213: Spermidine/putrescine ABC transporter, permease protein [K11070]
* CTN_1214: Spermidine/putrescine ABC transporter, permease protein [K11071]
* CTN_1215: Spermidine/putrescine import ATP-binding protein potA [K11072; EC 7.6.2.11]
* CTN_0765: Maltose ABC transporter, periplasmic maltose-binding protein [K10108]
* CTN_1367: Extracellular solute-binding protein family 1 precursor [K10108]
* CTN_0764: Binding-protein-dependent transport systems inner membrane component precursor [K10109]
* CTN_1368: Maltose ABC transporter, permease protein [K10109]
* CTN_1369: Maltose ABC transporter, permease protein [K10110]
* CTN_0763: Maltose ABC transporter, permease protein [K10110]
* CTN_1296: Sugar ABC transporter, ATP-binding protein [K10112; EC 7.5.2.-]
* CTN_1340: ABC transporter related [K10112; EC 7.5.2.-]
* CTN_0780: Extracellular solute-binding protein, family 1 precursor [K10236]
* CTN_0779: Binding-protein-dependent transport systems inner membrane component [K10237]
* CTN_0778: Binding-protein-dependent transport systems inner membrane component precursor [K10238]
* CTN_1767: Extracellular solute-binding protein, family 1 precursor [K17244]
* CTN_1766: Binding-protein-dependent transport systems inner membrane component [K17245]
* CTN_1765: Sugar ABC transporter, permease protein [K17246]
* CTN_0589: Basic membrane protein [K07335]
* CTN_0587: Sugar ABC transporter, permease protein [K23535]
* CTN_0586: Sugar ABC transporter, permease protein [K23536]
* CTN_0588: Sugar ABC transporter, ATP-binding protein [K23537]
* CTN_0660: Extracellular solute-binding protein, family 1 precursor [K17315]
* CTN_0661: Binding-protein-dependent transport systems inner membrane component precursor [K17316]
* CTN_0662: Binding-protein-dependent transport systems inner membrane component [K17317]
* CTN_0576: Sugar ABC transporter, periplasmic sugar-binding protein [K10439]
* CTN_1618: Ribose ABC transporter, periplasmic ribose-binding protein [K10439]
* CTN_0777: Periplasmic binding protein/LacI transcriptional regulator precursor [K10439]
* CTN_0364: putative periplasmic binding protein [K10439]
* CTN_0360: Monosaccharide-transporting ATPase precursor [K10439]
* CTN_0367: Monosaccharide-transporting ATPase [K10440]
* CTN_1621: Ribose ABC transporter, permease protein [K10440]
* CTN_0776: Monosaccharide-transporting ATPase [K10440]
* CTN_0578: Sugar ABC transporter, permease protein [K10440]
* CTN_0362: ribose ABC transporter, permease protein [K10440]
* CTN_0363: Putative uncharacterized protein [K10440]
* CTN_0366: Putative ribose/galactose/methyl galactoside import ATP-binding protein [K10441; EC 7.5.2.7]
* CTN_0361: ABC transporter related [K10441; EC 7.5.2.7]
* CTN_0575: Ribose import ATP-binding protein rbsA 1 [K10441; EC 7.5.2.7]
* CTN_0775: ABC transporter related [K10441; EC 7.5.2.7]
* CTN_1620: Ribose import ATP-binding protein rbsA 2 [K10441; EC 7.5.2.7]
* CTN_1617: Ribose ABC transporter, membrane-associated protein [K06726; EC 5.4.99.62]
* CTN_0252: Sugar ABC transporter, periplasmic sugar-binding protein [K17237]
* CTN_0251: Sugar ABC transporter, permease protein [K17238]
* CTN_0250: Sugar ABC transporter, permease protein [K17239]
* CTN_0249: Sugar ABC transporter, ATP-binding protein [K17240]
* CTN_1309: Phosphate ABC transporter, periplasmic phosphate-binding protein [K02040]
* CTN_1310: Binding-protein-dependent transport systems inner membrane component precursor [K02037]
* CTN_1311: Phosphate ABC transporter, inner membrane subunit PstA [K02038]
* CTN_1312: Phosphate import ATP-binding protein pstB [K02036; EC 7.3.2.1]
* CTN_0069: Amino acid ABC transporter, periplasmic amino acid-binding protein [K23059]
* CTN_0070: Amino acid ABC transporter, permease protein [K17077]
* CTN_0071: Amino acid ABC transporter, ATP-binding protein [K23060; EC 7.4.2.1]
* CTN_1435: Branched chain amino acid ABC transporter, periplasmic amino acid-binding protein [K01999]
* CTN_1434: Branched chain amino acid ABC transporter, permease protein [K01997]
* CTN_1433: Branched chain amino acid ABC transporter, permease protein [K01998]
* CTN_1432: Branched chain amino acid ABC transporter, ATP-binding protein [K01995]
* CTN_1431: ABC transporter related [K01996]
* CTN_0566: Uncharacterized periplasmic metal-binding protein [K09815]
* CTN_0564: metal transport system membrane protein [K09816]
* CTN_0565: metal transport system ATP-binding protein [K09817; EC 7.2.2.20]
* CTN_1779: BioY protein [K03523]
* CTN_0803: Cobalt transport protein [K16785]
* CTN_0724: Putative cobalt import ATP-binding protein cbiO [K16786; EC 7.-.-.-]
* CTN_0463: Putative ABC transporter ATP-binding protein [K16787; EC 7.-.-.-]
* CTN_1513: ABC transporter related [K06861; EC 7.5.2.5]
* CTN_1318: ABC transporter, ATP-binding protein [K18889]
* CTN_0648: ABC transporter, ATP-binding protein [K18890]
* CTN_0397: ABC transporter, ATP-binding protein [K18887]
* CTN_0396: ABC transporter, transmembrane region [K18888]
